Amino acid metabolism > biosynthesis > aspartate family > aspartate-derived amino acids > isoleucine > acetolactate synthase complex > catalytic subunit
Selaginella moellendorffii, MapMan bin assignment (PLAZA 5.0)

Identifier: 4.1.2.2.8.3.1
Parent bin: Amino acid metabolism > biosynthesis > aspartate family > aspartate-derived amino acids > isoleucine > acetolactate synthase complex

Genes assigned to this bin (2):
- SMO298G0030
- SMO118G0217
